# N-Glycan biosynthesis - Condylostylus longicornis
KEGG pathway clon00510
Organism: Condylostylus longicornis (Eukaryotes > Animals > Insects > Diptera)
The steps and any description are KEGG's general ones. This genome's genes are matched to them by orthology.
Class: Metabolism > Glycan biosynthesis and metabolism

N-glycans or asparagine-linked glycans are major constituents of glycoproteins in eukaryotes. N-glycans are covalently attached to asparagine with the consensus sequence of Asn-X-Ser/Thr by an N-glycosidic bond, GlcNAc b1- Asn. Biosynthesis of N-glycans begins on the cytoplasmic face of the ER membrane with the transferase reaction of UDP-GlcNAc and the lipid-like precursor P-Dol (dolichol phosphate) to generate GlcNAc a1- PP-Dol. After sequential addition of monosaccharides by ALG glycosyltransferases, the N-glycan precursor is attached by the OST (oligosaccharyltransferase) complex to the polypeptide chain that is being synthesized and translocated through the ER membrane. The protein-bound N-glycan precursor is subsequently trimmed, extended, and modified in the ER and Golgi by a complex series of reactions catalyzed by membrane-bound glycosidases and glycosyltransferases. N-glycans thus synthesized are classified into three types: high-mannose type, complex type, and hybrid type. Defects in N-glycan biosynthesis lead to a variety of human diseases known as congenital disorders of glycosylation.

N-glycan precursor biosynthesis (module M00055, complete in this genome)
1. Dolichyl phosphate => N-Acetyl-D-glucosaminyldiphosphodolichol. UDP-N-acetyl-alpha-D-glucosamine + Dolichyl phosphate <=> UMP + N-Acetyl-D-glucosaminyldiphosphodolichol (R05969, EC 2.7.8.15). Catalysed by UDP-N-acetylglucosamine--dolichyl-phosphate N-acetylglucosaminephosphotransferase: Alg7 (129615284).
2. N-Acetyl-D-glucosaminyldiphosphodolichol => N,N'-Chitobiosyldiphosphodolichol. UDP-N-acetyl-D-glucosamine + N-Acetyl-D-glucosaminyldiphosphodolichol <=> UDP + N,N'-Chitobiosyldiphosphodolichol (R05970, EC 2.4.1.141). Catalysed by beta-1,4-N-acetylglucosaminyltransferase: 129605591, 129618169; beta-1,4-N-acetylglucosaminyltransferase: Alg14 (129605305).
3. N,N'-Chitobiosyldiphosphodolichol => (GlcNAc)2 (Man)1 (PP-Dol)1. GDP-D-mannose + N,N'-Chitobiosyldiphosphodolichol <=> GDP + G00003 (R05972, EC 2.4.1.142). Catalysed by beta-1,4-mannosyltransferase: Alg1 (129616212).
4. (GlcNAc)2 (Man)1 (PP-Dol)1 => (GlcNAc)2 (Man)2 (PP-Dol)1. GDP-D-mannose + G00003 <=> GDP + G00004 (R05973, EC 2.4.1.132). Catalysed by alpha-1,3/alpha-1,6-mannosyltransferase: Alg2 (129613037).
5. (GlcNAc)2 (Man)2 (PP-Dol)1 => (GlcNAc)2 (Man)3 (PP-Dol)1. GDP-D-mannose + G00004 <=> GDP + G00005 (R06238, EC 2.4.1.257). Catalysed by alpha-1,3/alpha-1,6-mannosyltransferase: Alg2.
6. (GlcNAc)2 (Man)3 (PP-Dol)1 => (GlcNAc)2 (Man)4 (PP-Dol)1. G00005 + GDP-D-mannose <=> G10526 + GDP (R06127, EC 2.4.1.131). Catalysed by alpha-1,2-mannosyltransferase: Alg11 (129605933), 129618189.
7. (GlcNAc)2 (Man)4 (PP-Dol)1 => (GlcNAc)2 (Man)5 (PP-Dol)1. G10526 + GDP-D-mannose <=> G00006 + GDP (R06128, EC 2.4.1.131). Catalysed by alpha-1,2-mannosyltransferase: Alg11, 129618189.
8. (GlcNAc)2 (Man)5 (PP-Dol)1 => (GlcNAc)2 (Man)6 (PP-Dol)1. Dolichyl phosphate D-mannose + G00006 <=> Dolichyl phosphate + G10595 (R06258, EC 2.4.1.258). Catalysed by alpha-1,3-mannosyltransferase: Alg3 (129612288).
9. (GlcNAc)2 (Man)6 (PP-Dol)1 => (GlcNAc)2 (Man)7 (PP-Dol)1. Dolichyl phosphate D-mannose + G10595 <=> Dolichyl phosphate + G10596 (R06259, EC 2.4.1.259). Catalysed by alpha-1,2-mannosyltransferase: Alg9 (129609676).
10. (GlcNAc)2 (Man)7 (PP-Dol)1 => (GlcNAc)2 (Man)8 (PP-Dol)1. Dolichyl phosphate D-mannose + G10596 <=> Dolichyl phosphate + G10597 (R06260, EC 2.4.1.260). Catalysed by alpha-1,6-mannosyltransferase: Alg12 (129608507).
11. (GlcNAc)2 (Man)8 (PP-Dol)1 => (GlcNAc)2 (Man)9 (PP-Dol)1. Dolichyl phosphate D-mannose + G10597 <=> Dolichyl phosphate + G00007 (R06261, EC 2.4.1.261). Catalysed by alpha-1,2-mannosyltransferase: Alg9.
12. From the substrate of step 1: Dolichyl phosphate => Dolichyl beta-D-glucosyl phosphate. UDP-glucose + Dolichyl phosphate <=> UDP + Dolichyl beta-D-glucosyl phosphate (R01005, EC 2.4.1.117). Catalysed by dolichyl-phosphate beta-glucosyltransferase: wol (129615925), 129616966.
13. Dolichyl beta-D-glucosyl phosphate + (GlcNAc)2 (Man)9 (PP-Dol)1 => (Glc)1 (GlcNAc)2 (Man)9 (PP-Dol)1. Dolichyl D-glucosyl phosphate + G00007 <=> Dolichyl phosphate + G10598 (R06262, EC 2.4.1.267). Catalysed by alpha-1,3-glucosyltransferase: gny (129613663).
14. (Glc)1 (GlcNAc)2 (Man)9 (PP-Dol)1 => (Glc)2 (GlcNAc)2 (Man)9 (PP-Dol)1. Dolichyl D-glucosyl phosphate + G10598 <=> Dolichyl phosphate + G10599 (R06263, EC 2.4.1.265). Catalysed by alpha-1,3-glucosyltransferase: xit (129610576).
15. (Glc)2 (GlcNAc)2 (Man)9 (PP-Dol)1 => (Glc)3 (GlcNAc)2 (Man)9 (PP-Dol)1. Dolichyl D-glucosyl phosphate + G10599 <=> Dolichyl phosphate + G00008 (R06264, EC 2.4.1.256). Catalysed by alpha-1,2-glucosyltransferase: Alg10 (129609189).

N-glycan precursor trimming (module M00073, complete in this genome)
1. (Glc)3 (GlcNAc)2 (Man)9 (Asn)1 => (Glc)2 (GlcNAc)2 (Man)9 (Asn)1. H2O + G00009 <=> beta-D-Glucose + G00171 (R05979, EC 3.2.1.106). Catalysed by mannosyl-oligosaccharide glucosidase: GCS1 (129618575).
2. (Glc)2 (GlcNAc)2 (Man)9 (Asn)1 => (Glc)1 (GlcNAc)2 (Man)9 (Asn)1. H2O + G00171 <=> D-Glucose + G00010 (R05980, EC 3.2.1.207). Catalysed by mannosyl-oligosaccharide alpha-1,3-glucosidase: GCS2alpha (129607809).
3. (Glc)1 (GlcNAc)2 (Man)9 (Asn)1 => (GlcNAc)2 (Man)9 (Asn)1. H2O + G00010 <=> D-Glucose + G00011 (R05981, EC 3.2.1.207). Catalysed by mannosyl-oligosaccharide alpha-1,3-glucosidase: GCS2alpha.
4. (GlcNAc)2 (Man)9 (Asn)1 => (GlcNAc)2 (Man)8 (Asn)1. H2O + G00011 <=> D-Mannose + G10694 (R06722, EC 3.2.1.209). Catalysed by endoplasmic reticulum Man9GlcNAc2 1,2-alpha-mannosidase: alpha-Man-Ib (129609177).
5. (GlcNAc)2 (Man)8 (Asn)1 => (GlcNAc)2 (Man)5 (Asn)1. G10694 + 3 H2O <=> G00012 + 3 D-Mannose (R12479, EC 3.2.1.113). Catalysed by mannosyl-oligosaccharide alpha-1,2-mannosidase: alpha-Man-Ia (129605630).

N-glycan biosynthesis, complex type (module M00075, partly present)
1. (GlcNAc)3 (Man)5 (Asn)1 => (GlcNAc)3 (Man)3 (Asn)1. G00013 + 2 H2O <=> G00014 + 2 alpha-D-Mannose (R05984, EC 3.2.1.114). Catalysed by alpha-mannosidase II: alpha-Man-IIa (129614464).
2. (GlcNAc)3 (Man)3 (Asn)1 => (GlcNAc)4 (Man)3 (Asn)1. UDP-N-acetyl-D-glucosamine + G00014 <=> UDP + G00015 (R05985, EC 2.4.1.143). Catalysed by alpha-1,6-mannosyl-glycoprotein beta-1,2-N-acetylglucosaminyltransferase: Mgat2 (129607087).
3. (GlcNAc)4 (Man)3 (Asn)1 => (GlcNAc)5 (Man)3 (Asn)1. UDP-N-acetyl-D-glucosamine + G00015 <=> UDP + G00019 (R05986, EC 2.4.1.144). Catalysed by beta-1,4-mannosyl-glycoprotein beta-1,4-N-acetylglucosaminyltransferase: 129615282.
4. From the product of step 2: (GlcNAc)4 (Man)3 (Asn)1 => (GlcNAc)5 (Man)3 (Asn)1. UDP-N-acetyl-D-glucosamine + G00015 <=> UDP + G00020 (R05987, EC 2.4.1.145). Catalysed by alpha-1,3-mannosylglycoprotein beta-1,4-N-acetylglucosaminyltransferase A/B: Mgat4a (129610717).
5. (GlcNAc)5 (Man)3 (Asn)1 => (GlcNAc)6 (Man)3 (Asn)1. Reaction R05991. No gene is listed for this step.
6. (GlcNAc)6 (Man)3 (Asn)1 => (GlcNAc)7 (Man)3 (Asn)1. Reaction R05992. No gene is listed for this step.
7. From the product of step 2: (GlcNAc)4 (Man)3 (Asn)1 => Core fucose. GDP-L-fucose + G00015 <=> GDP + Core fucose (R05988, EC 2.4.1.68). Catalysed by glycoprotein 6-alpha-L-fucosyltransferase: FucT6 (129611308).
8. Core fucose => (Gal)2 (GlcNAc)4 (LFuc)1 (Man)3 (Asn)1. Reaction R05989. No gene is listed for this step.
9. (Gal)2 (GlcNAc)4 (LFuc)1 (Man)3 (Asn)1 => DS 3. Reaction R05990. No gene is listed for this step.

Further reactions
  (Glc)3 (GlcNAc)2 (Man)9 (PP-Dol)1 + Protein asparagine => Dolichyl diphosphate + (Glc)3 (GlcNAc)2 (Man)9 (Asn)1. Protein asparagine + G00008 <=> Dolichyl diphosphate + G00009 (R05976, EC 2.4.99.18). Catalysed by dolichyl-diphosphooligosaccharide---protein glycosyltransferase: Stt3B (129607070), Stt3A (129613140); dolichyl-diphosphooligosaccharide---protein glycosyltransferase subunit 1 (ribophorin I): 129608571; dolichyl-diphosphooligosaccharide---protein glycosyltransferase subunit 2 (ribophorin II): OstDelta (129610821); dolichyl-diphosphooligosaccharide---protein glycosyltransferase subunit DAD1/OST2: Dad1 (129615427); dolichyl-diphosphooligosaccharide---protein glycosyltransferase subunit DDOST/WBP1: Ost48 (129618964); dolichyl-diphosphooligosaccharide---protein glycosyltransferase subunit MAGT1/TUSC3: Ostgamma (129610301); oligosaccharyltransferase complex subunit OSTC: 129609112; transmembrane protein 258: kud (129610448).
  Dolichol => Dolichyl phosphate. CTP + Dolichol <=> CDP + Dolichyl phosphate (R01018, EC 2.7.1.108). Catalysed by dolichol kinase: Dolk (129615599).
  GDP-mannose + Dolichyl phosphate => Dolichyl phosphate D-mannose. GDP-mannose + Dolichyl phosphate <=> GDP + Dolichyl phosphate D-mannose (R01009, EC 2.4.1.83). Catalysed by dolichol-phosphate mannosyltransferase: Dpm1 (129606082); dolichol-phosphate mannosyltransferase subunit 3: Dpm3 (129605998).
  (GlcNAc)2 (Man)5 (Asn)1 => (GlcNAc)3 (Man)5 (Asn)1. UDP-N-acetyl-D-glucosamine + G00012 <=> UDP + G00013 (R05983, EC 2.4.1.101). Catalysed by alpha-1,3-mannosyl-glycoprotein beta-1,2-N-acetylglucosaminyltransferase: 129610932.
  Polyprenol => Dolichol. Dolichol + NADP+ <=> Polyprenol + NADPH + H+ (R12299, EC 1.3.1.94). Catalysed by 3-oxo-5-alpha-steroid 4-dehydrogenase 3 / polyprenol reductase: 129608640.
  ditrans,polycis-Polyprenal => Dolichal. Dolichal + NADP+ <=> ditrans,polycis-Polyprenal + NADPH + H+ (R13444, EC 1.3.1.94). Catalysed by 3-oxo-5-alpha-steroid 4-dehydrogenase 3 / polyprenol reductase: 129608640.

Interactions and regulation (reference wiring, genes placed by orthology)
  alpha-Man-Ib is linked to alpha-Man-Ia (relation type not given).
  alpha-Man-Ia is linked to 129610932 [MGAT1] (relation type not given).

Compounds on the reference map, across all species
GDP-mannose; Dolichyl phosphate; Dolichol; Dolichyl diphosphate; Dolichyl beta-D-glucosyl phosphate; Protein asparagine; Dolichyl phosphate D-mannose; Polyprenol; ditrans,polycis-Polyprenal; Dolichal; N-Acetyl-D-glucosaminyldiphosphodolichol; N,N'-Chitobiosyldiphosphodolichol; (GlcNAc)2 (Man)1 (PP-Dol)1; (GlcNAc)2 (Man)2 (PP-Dol)1; (GlcNAc)2 (Man)3 (PP-Dol)1; (GlcNAc)2 (Man)5 (PP-Dol)1; (GlcNAc)2 (Man)9 (PP-Dol)1; (Glc)3 (GlcNAc)2 (Man)9 (PP-Dol)1; (Glc)3 (GlcNAc)2 (Man)9 (Asn)1; (Glc)1 (GlcNAc)2 (Man)9 (Asn)1; (GlcNAc)2 (Man)9 (Asn)1; (GlcNAc)2 (Man)5 (Asn)1; (GlcNAc)3 (Man)5 (Asn)1; (GlcNAc)3 (Man)3 (Asn)1; (GlcNAc)4 (Man)3 (Asn)1; Core fucose; (Gal)2 (GlcNAc)4 (LFuc)1 (Man)3 (Asn)1; DS 3; (GlcNAc)5 (Man)3 (Asn)1; (GlcNAc)5 (Man)3 (Asn)1; (GlcNAc)6 (Man)3 (Asn)1; (GlcNAc)7 (Man)3 (Asn)1; (Glc)2 (GlcNAc)2 (Man)9 (Asn)1; (GlcNAc)2 (Man)4 (PP-Dol)1; (GlcNAc)2 (Man)6 (PP-Dol)1; (GlcNAc)2 (Man)7 (PP-Dol)1; (GlcNAc)2 (Man)8 (PP-Dol)1; (Glc)1 (GlcNAc)2 (Man)9 (PP-Dol)1; (Glc)2 (GlcNAc)2 (Man)9 (PP-Dol)1; (GlcNAc)2 (Man)8 (Asn)1

Modules complete in this genome
  N-glycan precursor biosynthesis (M00055)
  N-glycosylation by oligosaccharyltransferase (M00072)
  N-glycan precursor trimming (M00073)

Related pathways
  Fructose and mannose metabolism; Other glycan degradation; Various types of N-glycan biosynthesis; Mannose type O-glycan biosynthesis; Amino sugar and nucleotide sugar metabolism; Glycosylphosphatidylinositol (GPI)-anchor biosynthesis; Terpenoid backbone biosynthesis
